UDP-alpha-D-glucuronate biosynthesis in Nothocercus julius

Class: Nucleotide-sugar biosynthesis. Proteins placed by automatic annotation (unreviewed entries).

Sub-pathway: UDP-alpha-D-glucuronate from UDP-alpha-D-glucose
Step 1 of 1: UDP-glucose 6-dehydrogenase (EC 1.1.1.22). Genes: Ugdh_0 (NOTJUL_R05694, A0A7K7W018), Ugdh_1 (NOTJUL_R04073, A0A7K7WMM6)
  UDP-alpha-D-glucose + 2 NAD(+) + H2O = UDP-alpha-D-glucuronate + 2 NADH + 3 H(+) [RHEA:23596]
